Organism: Sporosarcina psychrophila DSM 6497, genome GCF_001590685.1 (Bacilli); 12 of 12 orthologous groups of one pathway present.

- ArgA, N-acetylglutamate synthase (COG1246; EC 2.3.1.1): AZE41_RS21185 (WP_067213661.1, 143 aa)
- ArgJ, Glutamate N-acetyltransferase (ornithine transacetylase) (COG1364; EC 2.3.1.1;EC 2.3.1.35): AZE41_RS05845 (WP_067206725.1, 408 aa)
- ArgB, N-acetylglutamate kinase (COG0548; EC 2.7.2.8): AZE41_RS05850 (WP_067206726.1, 259 aa)
- ArgC, N-acetyl-gamma-glutamylphosphate reductase (COG0002; EC 1.2.1.38): AZE41_RS05840 (WP_067206723.1, 344 aa)
- ArgD, Acetylornithine aminotransferase (COG0160; EC 2.6.1.11): AZE41_RS09540 (WP_257722512.1, 442 aa)
- ArgD, Acetylornithine aminotransferase (COG4992; EC 2.6.1.11;EC 2.6.1.17): AZE41_RS05200 (WP_067206454.1, 397 aa), AZE41_RS05855 (WP_067206728.1, 383 aa)
- ArgE, Acetylornithine deacetylase (COG0624; EC 3.5.1.16): AZE41_RS01160 (WP_067204604.1, 411 aa), AZE41_RS05955 (WP_156475973.1, 421 aa), AZE41_RS07410 (WP_067207483.1, 468 aa), AZE41_RS14370 (WP_067210732.1, 415 aa), AZE41_RS14945 (WP_231885689.1, 430 aa), AZE41_RS14985 (WP_067210997.1, 457 aa), AZE41_RS14990 (WP_231885691.1, 385 aa), AZE41_RS18135 (WP_197485339.1, 381 aa), AZE41_RS18930 (WP_082786725.1, 406 aa), AZE41_RS19885 (WP_067213311.1, 465 aa)
- CarA, Carbamoylphosphate synthase small subunit (COG0505; EC 6.3.5.5): AZE41_RS15910 (WP_067214020.1, 366 aa)
- CarB, Carbamoylphosphate synthase large subunit (COG0458; EC 6.3.5.5): AZE41_RS15905 (WP_067211414.1, 1065 aa)
- ArgF, Ornithine carbamoyltransferase (COG0078; EC 2.1.3.3): AZE41_RS07975 (WP_067207784.1, 320 aa)
- ArgG, Argininosuccinate synthase (COG0137; EC 6.3.4.5): AZE41_RS06570 (WP_156476149.1, 403 aa)
- ArgH, Argininosuccinate lyase (COG0165; EC 4.3.2.1): AZE41_RS05830 (WP_067206719.1, 442 aa), AZE41_RS17995 (WP_067212384.1, 505 aa)

Pathway or system: Arginine biosynthesis.
